Pathway: Styrene degradation - Cylindrospermum stagnale
KEGG pathway csg00643
Organism: Cylindrospermum stagnale (Prokaryotes > Bacteria > Cyanobacteriota > Cylindrospermum)
Derived from the reference map by orthology, which does not show that the pathway is active here.
Class: Metabolism > Xenobiotics biodegradation and metabolism

Genes:
* Cylst_4379: amidase, Asp-tRNAAsn/Glu-tRNAGln amidotransferase
